EMBL GEMs Rhodococcus fascians A44A A44a: Lipids
Organism: Rhodococcus fascians A44A A44a
5 reactions and 5 genes.
The model file names no subsystems; reactions are grouped by the subsystem or pathway that their identifiers have in BiGG, VMH, KEGG or MetaCyc, so a group may be only a fragment of its pathway.

1. Acetyl CoA C acyltransferase  decanoyl CoA, EC 2.3.1.16
   Acetyl-CoA + Decanoyl CoA <=> 3-Oxododecanoyl-CoA + Coenzyme A  (cytosol)
   Genes: WP_033189876.1

2. Acetyl CoA C acyltransferase  dodecanoyl CoA
   Acetyl-CoA + Dodecanoyl CoA n C120CoA <=> 3-Oxotetradecanoyl-CoA + Coenzyme A  (cytosol)
   Genes: WP_033189876.1

3. Acyl CoA dehydrogenase  2 methylbutnoyl CoA, EC 1.3.99.2
   O2 + 2 2-Methylbutanoyl-CoA => 2 H2O + 2 Trans-2-Methylbut-2-enoyl-CoA  (cytosol)
   Genes: WP_037181179.1 or WP_037182125.1

4. Acyl CoA dehydrogenase  decanoyl CoA, EC 1.1.1, 1.3.99.3
   Nicotinamide adenine dinucleotide + Decanoyl CoA <=> Trans-Dec-2-enoyl-CoA + H+ + Nicotinamide adenine dinucleotide - reduced  (cytosol)
   Genes: WP_019663661.1 or WP_019666868.1

5. Acyl CoA dehydrogenase  dodecanoyl CoA
   Nicotinamide adenine dinucleotide + Dodecanoyl CoA n C120CoA <=> H+ + Nicotinamide adenine dinucleotide - reduced + Trans Dodec 2 enoyl CoA  (cytosol)
   Genes: WP_019663661.1 or WP_019666868.1